EMBL GEMs Bradyrhizobium erythrophlei MT12: Cell Envelope Biosynthesis
Organism: Bradyrhizobium erythrophlei MT12
106 reactions and 61 genes.
The model file names no subsystems; reactions are grouped by the subsystem or pathway that their identifiers have in BiGG, VMH, KEGG or MetaCyc, so a group may be only a fragment of its pathway.

1. 3-oxoacyl-[acyl-carrier-protein] reductase (n-C4:0) (3OAR40), EC 1.1.1.100
   Acetoacetyl-ACP + H+ + Nicotinamide adenine dinucleotide phosphate - reduced <-> (3R)-3-Hydroxyacyl-[acyl-carrier protein] + Nicotinamide adenine dinucleotide phosphate  (cytosol)
   Genes: WP_024581467.1 or WP_092115492.1 or WP_092115630.1 or WP_092116804.1 or WP_092122178.1 or WP_092123598.1 or WP_092127274.1

2. 3-hydroxyacyl-[acyl-carrier-protein] dehydratase (n-C4:0) (3HAD40), EC 4.2.1.58
   (3R)-3-Hydroxyacyl-[acyl-carrier protein] -> But-2-enoyl-[acyl-carrier protein] + H2O  (cytosol)
   Genes: WP_085964822.1 or WP_092112914.1 or WP_092120720.1

3. Enoyl-[acyl-carrier-protein] reductase (NADH) (n-C4:0) (EAR40x), EC 2.3.1.-
   But-2-enoyl-[acyl-carrier protein] + H+ + Nicotinamide adenine dinucleotide - reduced -> Butyryl-ACP (n-C4:0ACP) + Nicotinamide adenine dinucleotide  (cytosol)
   Genes: WP_092125271.1

4. 3-oxoacyl-[acyl-carrier-protein] synthase (n-C6:0) (3OAS60), EC 2.3.1.86
   Butyryl-ACP (n-C4:0ACP) + H+ + Malonyl-[acyl-carrier protein] -> 3-Oxohexanoyl-[acyl-carrier protein] + Acyl carrier protein + CO2  (cytosol)
   Genes: WP_092113439.1 or WP_092114720.1 or WP_092116736.1 or WP_092120717.1

5. 3-oxoacyl-[acyl-carrier-protein] reductase (n-C6:0) (3OAR60), EC 2.3.1.86
   3-Oxohexanoyl-[acyl-carrier protein] + H+ + Nicotinamide adenine dinucleotide phosphate - reduced <-> (R)-3-Hydroxyhexanoyl-[acyl-carrier protein] + Nicotinamide adenine dinucleotide phosphate  (cytosol)
   Genes: WP_024581467.1 or WP_092115492.1 or WP_092115630.1 or WP_092116804.1 or WP_092122178.1 or WP_092123598.1 or WP_092127274.1

6. 3-hydroxyacyl-[acyl-carrier-protein] dehydratase (n-C6:0) (3HAD60), EC 4.2.1.59
   (R)-3-Hydroxyhexanoyl-[acyl-carrier protein] -> H2O + Trans-Hex-2-enoyl-[acyl-carrier protein]  (cytosol)
   Genes: WP_085964822.1 or WP_092112914.1 or WP_092120720.1

7. Enoyl-[acyl-carrier-protein] reductase (NADH) (n-C6:0) (EAR60x), EC 2.3.1.-
   H+ + Nicotinamide adenine dinucleotide - reduced + Trans-Hex-2-enoyl-[acyl-carrier protein] -> Hexanoyl-ACP (n-C6:0ACP) + Nicotinamide adenine dinucleotide  (cytosol)
   Genes: WP_092125271.1

8. 3-oxoacyl-[acyl-carrier-protein] synthase (n-C8:0) (3OAS80), EC 2.3.1.86
   H+ + Hexanoyl-ACP (n-C6:0ACP) + Malonyl-[acyl-carrier protein] -> 3-Oxooctanoyl-[acyl-carrier protein] + Acyl carrier protein + CO2  (cytosol)
   Genes: WP_092113439.1 or WP_092114720.1 or WP_092116736.1 or WP_092120717.1

9. 3-oxoacyl-[acyl-carrier-protein] reductase (n-C8:0) (3OAR80), EC 2.3.1.86
   3-Oxooctanoyl-[acyl-carrier protein] + H+ + Nicotinamide adenine dinucleotide phosphate - reduced <-> (R)-3-Hydroxyoctanoyl-[acyl-carrier protein] + Nicotinamide adenine dinucleotide phosphate  (cytosol)
   Genes: WP_024581467.1 or WP_092115492.1 or WP_092115630.1 or WP_092116804.1 or WP_092122178.1 or WP_092123598.1 or WP_092127274.1

10. 3-hydroxyacyl-[acyl-carrier-protein] dehydratase (n-C8:0) (3HAD80), EC 4.2.1.59
   (R)-3-Hydroxyoctanoyl-[acyl-carrier protein] -> H2O + Trans-Oct-2-enoyl-[acyl-carrier protein]  (cytosol)
   Genes: WP_085964822.1 or WP_092112914.1 or WP_092120720.1

11. Enoyl-[acyl-carrier-protein] reductase (NADH) (n-C8:0) (EAR80x), EC 2.3.1.-
   H+ + Nicotinamide adenine dinucleotide - reduced + Trans-Oct-2-enoyl-[acyl-carrier protein] -> Nicotinamide adenine dinucleotide + Octanoyl-ACP (n-C8:0ACP)  (cytosol)
   Genes: WP_092125271.1

12. 3-oxoacyl-[acyl-carrier-protein] synthase (n-C10:0) (3OAS100), EC 2.3.1.86
   H+ + Malonyl-[acyl-carrier protein] + Octanoyl-ACP (n-C8:0ACP) -> 3-Oxodecanoyl-[acyl-carrier protein] + Acyl carrier protein + CO2  (cytosol)
   Genes: WP_092113439.1 or WP_092114720.1 or WP_092116736.1 or WP_092120717.1

13. 3-oxoacyl-[acyl-carrier-protein] reductase (n-C10:0) (3OAR100), EC 2.3.1.86
   3-Oxodecanoyl-[acyl-carrier protein] + H+ + Nicotinamide adenine dinucleotide phosphate - reduced <-> (R)-3-Hydroxydecanoyl-[acyl-carrier protein] + Nicotinamide adenine dinucleotide phosphate  (cytosol)
   Genes: WP_024581467.1 or WP_092115492.1 or WP_092115630.1 or WP_092116804.1 or WP_092122178.1 or WP_092123598.1 or WP_092127274.1

14. 3-hydroxyacyl-[acyl-carrier-protein] dehydratase (n-C10:0) (3HAD100), EC 4.2.1.59
   (R)-3-Hydroxydecanoyl-[acyl-carrier protein] -> H2O + Trans-Dec-2-enoyl-[acyl-carrier protein]  (cytosol)
   Genes: WP_085964822.1 or WP_092112914.1 or WP_092120720.1

15. Enoyl-[acyl-carrier-protein] reductase (NADH) (n-C10:0) (EAR100x), EC 2.3.1.-
   H+ + Nicotinamide adenine dinucleotide - reduced + Trans-Dec-2-enoyl-[acyl-carrier protein] -> Decanoyl-ACP (n-C10:0ACP) + Nicotinamide adenine dinucleotide  (cytosol)
   Genes: WP_092125271.1

16. 3-oxoacyl-[acyl-carrier-protein] synthase (n-C12:0) (3OAS120), EC 2.3.1.86
   Decanoyl-ACP (n-C10:0ACP) + H+ + Malonyl-[acyl-carrier protein] -> 3-Oxododecanoyl-[acyl-carrier protein] + Acyl carrier protein + CO2  (cytosol)
   Genes: WP_092113439.1 or WP_092114720.1 or WP_092116736.1 or WP_092120717.1

17. 3-oxoacyl-[acyl-carrier-protein] reductase (n-C12:0) (3OAR120), EC 2.3.1.86
   3-Oxododecanoyl-[acyl-carrier protein] + H+ + Nicotinamide adenine dinucleotide phosphate - reduced <-> (R)-3-Hydroxydodecanoyl-[acyl-carrier protein] + Nicotinamide adenine dinucleotide phosphate  (cytosol)
   Genes: WP_024581467.1 or WP_092115492.1 or WP_092115630.1 or WP_092116804.1 or WP_092122178.1 or WP_092123598.1 or WP_092127274.1

18. 3-hydroxyacyl-[acyl-carrier-protein] dehydratase (n-C12:0) (3HAD120), EC 4.2.1.59
   (R)-3-Hydroxydodecanoyl-[acyl-carrier protein] -> H2O + Trans-Dodec-2-enoyl-[acyl-carrier protein]  (cytosol)
   Genes: WP_085964822.1 or WP_092112914.1 or WP_092120720.1

19. Enoyl-[acyl-carrier-protein] reductase (NADH) (n-C12:0) (EAR120x), EC 2.3.1.-
   H+ + Nicotinamide adenine dinucleotide - reduced + Trans-Dodec-2-enoyl-[acyl-carrier protein] -> Dodecanoyl-ACP (n-C12:0ACP) + Nicotinamide adenine dinucleotide  (cytosol)
   Genes: WP_092125271.1

20. 3-oxoacyl-[acyl-carrier-protein] synthase (n-C14:0) (3OAS140), EC 2.3.1.86
   Dodecanoyl-ACP (n-C12:0ACP) + H+ + Malonyl-[acyl-carrier protein] -> 3-Oxotetradecanoyl-[acyl-carrier protein] + Acyl carrier protein + CO2  (cytosol)
   Genes: WP_092113439.1 or WP_092114720.1 or WP_092116736.1 or WP_092120717.1

21. 3-oxoacyl-[acyl-carrier-protein] reductase (n-C14:0) (3OAR140), EC 2.3.1.86
   3-Oxotetradecanoyl-[acyl-carrier protein] + H+ + Nicotinamide adenine dinucleotide phosphate - reduced <-> (R)-3-Hydroxytetradecanoyl-[acyl-carrier protein] + Nicotinamide adenine dinucleotide phosphate  (cytosol)
   Genes: WP_024581467.1 or WP_092115492.1 or WP_092115630.1 or WP_092116804.1 or WP_092122178.1 or WP_092123598.1 or WP_092127274.1

22. 3-hydroxyacyl-[acyl-carrier-protein] dehydratase (n-C14:0) (3HAD140), EC 4.2.1.59
   (R)-3-Hydroxytetradecanoyl-[acyl-carrier protein] -> H2O + Trans-Tetradec-2-enoyl-[acyl-carrier protein]  (cytosol)
   Genes: WP_085964822.1 or WP_092112914.1 or WP_092120720.1

23. Enoyl-[acyl-carrier-protein] reductase (NADH) (n-C14:0) (EAR140x), EC 2.3.1.-
   H+ + Nicotinamide adenine dinucleotide - reduced + Trans-Tetradec-2-enoyl-[acyl-carrier protein] -> Myristoyl-ACP (n-C14:0ACP) + Nicotinamide adenine dinucleotide  (cytosol)
   Genes: WP_092125271.1

24. 3-oxoacyl-[acyl-carrier-protein] synthase (n-C16:0) (3OAS160), EC 2.3.1.86
   H+ + Malonyl-[acyl-carrier protein] + Myristoyl-ACP (n-C14:0ACP) -> 3-Oxohexadecanoyl-[acyl-carrier protein] + Acyl carrier protein + CO2  (cytosol)
   Genes: WP_092113439.1 or WP_092114720.1 or WP_092116736.1 or WP_092120717.1

25. 3-oxoacyl-[acyl-carrier-protein] reductase (n-C16:0) (3OAR160), EC 2.3.1.86
   3-Oxohexadecanoyl-[acyl-carrier protein] + H+ + Nicotinamide adenine dinucleotide phosphate - reduced <-> R-3-hydroxypalmitoyl-[acyl-carrier protein] + Nicotinamide adenine dinucleotide phosphate  (cytosol)
   Genes: WP_024581467.1 or WP_092115492.1 or WP_092115630.1 or WP_092116804.1 or WP_092122178.1 or WP_092123598.1 or WP_092127274.1

26. 3-hydroxyacyl-[acyl-carrier-protein] dehydratase (n-C16:0) (3HAD160), EC 4.2.1.59
   R-3-hydroxypalmitoyl-[acyl-carrier protein] -> H2O + Trans-Hexadec-2-enoyl-[acyl-carrier protein]  (cytosol)
   Genes: WP_085964822.1 or WP_092112914.1 or WP_092120720.1

27. Enoyl-[acyl-carrier-protein] reductase (NADH) (n-C16:0) (EAR160x), EC 1.3.1.9
   H+ + Nicotinamide adenine dinucleotide - reduced + Trans-Hexadec-2-enoyl-[acyl-carrier protein] -> Nicotinamide adenine dinucleotide + Palmitoyl-ACP (n-C16:0ACP)  (cytosol)
   Genes: WP_092125271.1

28. 3-oxoacyl-[acyl-carrier-protein] synthase (n-C18:0) (3OAS180), EC 2.3.1.41
   H+ + Malonyl-[acyl-carrier protein] + Palmitoyl-ACP (n-C16:0ACP) -> 3-Oxooctadecanoyl-[acyl-carrier protein] + Acyl carrier protein + CO2  (cytosol)
   Genes: WP_092113439.1 or WP_092114720.1 or WP_092116736.1 or WP_092120717.1

29. 3-oxoacyl-[acyl-carrier-protein] reductase (n-C18:0) (3OAR180), EC 1.1.1.100
   3-Oxooctadecanoyl-[acyl-carrier protein] + H+ + Nicotinamide adenine dinucleotide phosphate - reduced <-> (R)-3-Hydroxyoctadecanoyl-[acyl-carrier protein] + Nicotinamide adenine dinucleotide phosphate  (cytosol)
   Genes: WP_024581467.1 or WP_092115492.1 or WP_092115630.1 or WP_092116804.1 or WP_092122178.1 or WP_092123598.1 or WP_092127274.1

30. 3-hydroxyacyl-[acyl-carrier-protein] dehydratase (n-C18:0) (3HAD180), EC 4.2.1.61
   (R)-3-Hydroxyoctadecanoyl-[acyl-carrier protein] -> H2O + Trans-octadec-2-enoyl-[acyl-carrier protein]  (cytosol)
   Genes: WP_085964822.1 or WP_092112914.1 or WP_092120720.1

31. Enoyl-[acyl-carrier-protein] reductase (NADH) (n-C18:0) (EAR180x), EC 1.3.1.9
   H+ + Nicotinamide adenine dinucleotide - reduced + Trans-octadec-2-enoyl-[acyl-carrier protein] -> Nicotinamide adenine dinucleotide + Octadecanoyl-ACP (n-C18:0ACP)  (cytosol)
   Genes: WP_092125271.1

32. Acyl-[acyl-carrier-protein] synthetase (n-C14:0) (AACPS1), EC 6.2.1.20
   Acyl carrier protein + ATP + Tetradecanoate (n-C14:0) -> AMP + Myristoyl-ACP (n-C14:0ACP) + Diphosphate  (cytosol)
   Genes: WP_092117176.1 or WP_092120047.1 or WP_092125670.1 or (WP_002716125.1 and WP_092120047.1)

33. Acyl-[acyl-carrier-protein] synthetase  (n-C14:1) (AACPS2), EC 6.2.1.20
   Acyl carrier protein + ATP + Tetradecenoate (n-C14:1) -> AMP + Diphosphate + Cis-tetradec-7-enoyl-[acyl-carrier protein] (n-C14:1)  (cytosol)
   Genes: WP_092117176.1 or WP_092120047.1 or WP_092125670.1 or (WP_002716125.1 and WP_092120047.1)

34. 3-oxoacyl-[acyl-carrier-protein] synthase (n-C16:1) (3OAS161), EC 2.3.1.41
   H+ + Malonyl-[acyl-carrier protein] + Cis-tetradec-7-enoyl-[acyl-carrier protein] (n-C14:1) -> 3-oxo-cis-palm-9-eoyl-[acyl-carrier protein] + Acyl carrier protein + CO2  (cytosol)
   Genes: WP_092113439.1 or WP_092114720.1 or WP_092116736.1 or WP_092120717.1

35. 3-oxoacyl-[acyl-carrier-protein] reductase (n-C16:1) (3OAR161), EC 1.1.1.100
   3-oxo-cis-palm-9-eoyl-[acyl-carrier protein] + H+ + Nicotinamide adenine dinucleotide phosphate - reduced -> (R)-3-hydroxy-cis-palm-9-eoyl-[acyl-carrier protein] + Nicotinamide adenine dinucleotide phosphate  (cytosol)
   Genes: WP_024581467.1 or WP_092115492.1 or WP_092115630.1 or WP_092116804.1 or WP_092122178.1 or WP_092123598.1 or WP_092127274.1

36. 3-hydroxyacyl-[acyl-carrier-protein] dehydratase (n-C16:1) (3HAD161), EC 4.2.1.61
   (R)-3-hydroxy-cis-palm-9-eoyl-[acyl-carrier protein] -> H2O + Trans-3-cis-9-palmitoleoyl-[acyl-carrier protein]  (cytosol)
   Genes: WP_085964822.1 or WP_092112914.1 or WP_092120720.1

37. Enoyl-[acyl-carrier-protein] reductase (NADH) (n-C16:1) (EAR161x), EC 1.3.1.9
   H+ + Nicotinamide adenine dinucleotide - reduced + Trans-3-cis-9-palmitoleoyl-[acyl-carrier protein] -> Cis-hexadec-9-enoyl-[acyl-carrier protein] (n-C16:1) + Nicotinamide adenine dinucleotide  (cytosol)
   Genes: WP_092125271.1

38. 3-oxoacyl-[acyl-carrier-protein] synthase (n-C18:1) (3OAS181), EC 2.3.1.179
   H+ + Cis-hexadec-9-enoyl-[acyl-carrier protein] (n-C16:1) + Malonyl-[acyl-carrier protein] -> 3-oxo-cis-vacc-11-enoyl-[acyl-carrier protein] + Acyl carrier protein + CO2  (cytosol)
   Genes: WP_092113439.1 or WP_092114720.1 or WP_092116736.1 or WP_092120717.1

39. 3-oxoacyl-[acyl-carrier-protein] reductase (n-C18:1) (3OAR181), EC 1.1.1.100
   3-oxo-cis-vacc-11-enoyl-[acyl-carrier protein] + H+ + Nicotinamide adenine dinucleotide phosphate - reduced -> (R)-3-hydroxy-cis-vacc-11-enoyl-[acyl-carrier protein] + Nicotinamide adenine dinucleotide phosphate  (cytosol)
   Genes: WP_024581467.1 or WP_092115492.1 or WP_092115630.1 or WP_092116804.1 or WP_092122178.1 or WP_092123598.1 or WP_092127274.1

40. 3-hydroxyacyl-[acyl-carrier-protein] dehydratase (n-C18:1) (3HAD181), EC 4.2.1.61
   (R)-3-hydroxy-cis-vacc-11-enoyl-[acyl-carrier protein] -> H2O + Trans-3-cis-11-vacceoyl-[acyl-carrier protein]  (cytosol)
   Genes: WP_085964822.1 or WP_092112914.1 or WP_092120720.1

41. Enoyl-[acyl-carrier-protein] reductase (NADH) (n-C18:1) (EAR181x), EC 1.3.1.9
   H+ + Nicotinamide adenine dinucleotide - reduced + Trans-3-cis-11-vacceoyl-[acyl-carrier protein] -> Nicotinamide adenine dinucleotide + Cis-octadec-11-enoyl-[acyl-carrier protein] (n-C18:1)  (cytosol)
   Genes: WP_092125271.1

42. Acyl-[acyl-carrier-protein] synthetase  (n-C16:0) (AACPS3), EC 6.2.1.20
   Acyl carrier protein + ATP + Hexadecanoate (n-C16:0) -> AMP + Palmitoyl-ACP (n-C16:0ACP) + Diphosphate  (cytosol)
   Genes: WP_092117176.1 or WP_092120047.1 or WP_092125670.1 or (WP_002716125.1 and WP_092120047.1)

43. Acyl-[acyl-carrier-protein] synthetase  (n-C16:1) (AACPS4)
   Acyl carrier protein + ATP + Hexadecenoate (n-C16:1) -> AMP + Cis-hexadec-9-enoyl-[acyl-carrier protein] (n-C16:1) + Diphosphate  (cytosol)
   Genes: WP_092117176.1 or WP_092120047.1 or WP_092125670.1 or (WP_002716125.1 and WP_092120047.1)

44. Acyl-[acyl-carrier-protein] synthetase  (n-C18:1) (AACPS5)
   Acyl carrier protein + ATP + Octadecenoate (n-C18:1) -> AMP + Cis-octadec-11-enoyl-[acyl-carrier protein] (n-C18:1) + Diphosphate  (cytosol)
   Genes: WP_092117176.1 or WP_092120047.1 or WP_092125670.1 or (WP_002716125.1 and WP_092120047.1)

45. Acyl-[acyl-carrier-protein] synthetase  (n-C18:0) (AACPS6), EC 6.2.1.20
   Acyl carrier protein + ATP + Octadecanoate (n-C18:0) -> AMP + Octadecanoyl-ACP (n-C18:0ACP) + Diphosphate  (cytosol)
   Genes: WP_092117176.1 or WP_092125670.1 or (WP_002716125.1 and WP_092120047.1)

46. Acyl-[acyl-carrier-protein] synthetase  (n-C12:0) (AACPS7), EC 6.2.1.
   Acyl carrier protein + ATP + Dodecanoate (n-C12:0) -> AMP + Dodecanoyl-ACP (n-C12:0ACP) + Diphosphate  (cytosol)
   Genes: WP_092117176.1 or WP_092125670.1 or (WP_002716125.1 and WP_092120047.1)

47. Acyl-[acyl-carrier-protein] synthetase  (n-C10:0) (AACPS8), EC 6.2.1.20
   Acyl carrier protein + ATP + Decanoate (n-C10:0) -> AMP + Decanoyl-ACP (n-C10:0ACP) + Diphosphate  (cytosol)
   Genes: WP_092117176.1 or WP_092125670.1 or (WP_002716125.1 and WP_092120047.1)

48. Acyl-[acyl-carrier-protein] synthetase  (n-C8:0) (AACPS9), EC 6.2.1.
   Acyl carrier protein + ATP + Octanoate (n-C8:0) -> AMP + Octanoyl-ACP (n-C8:0ACP) + Diphosphate  (cytosol)
   Genes: WP_092117176.1 or WP_092125670.1 or (WP_002716125.1 and WP_092120047.1)

49. Trans-2-decenoyl-ACP isomerase (T2DECAI)
   Trans-Dec-2-enoyl-[acyl-carrier protein] <-> Cis-dec-3-enoyl-[acyl-carrier protein] (n-C10:1)  (cytosol)
   Genes: WP_085964822.1 or WP_092120720.1

50. 3-oxoacyl-[acyl-carrier-protein] synthase (n-C12:1) (3OAS121), EC 2.3.1.41
   Cis-dec-3-enoyl-[acyl-carrier protein] (n-C10:1) + H+ + Malonyl-[acyl-carrier protein] -> 3-oxo-cis-dodec-5-enoyl-[acyl-carrier protein] + Acyl carrier protein + CO2  (cytosol)
   Genes: WP_092113439.1 or WP_092114720.1 or WP_092116736.1 or WP_092120717.1

51. 3-oxoacyl-[acyl-carrier-protein] reductase (n-C12:1) (3OAR121), EC 1.1.1.100
   3-oxo-cis-dodec-5-enoyl-[acyl-carrier protein] + H+ + Nicotinamide adenine dinucleotide phosphate - reduced -> (R)-3-hydroxy-cis-dodec-5-enoyl-[acyl-carrier protein] + Nicotinamide adenine dinucleotide phosphate  (cytosol)
   Genes: WP_024581467.1 or WP_092115492.1 or WP_092115630.1 or WP_092116804.1 or WP_092122178.1 or WP_092123598.1 or WP_092127274.1

52. 3-hydroxyacyl-[acyl-carrier-protein] dehydratase (n-C12:1) (3HAD121), EC 4.2.1.61
   (R)-3-hydroxy-cis-dodec-5-enoyl-[acyl-carrier protein] -> H2O + Trans-3-cis-5-dodecenoyl-[acyl-carrier protein]  (cytosol)
   Genes: WP_085964822.1 or WP_092112914.1 or WP_092120720.1

53. Enoyl-[acyl-carrier-protein] reductase (NADH) (n-C12:1) (EAR121x), EC 1.3.1.9
   H+ + Nicotinamide adenine dinucleotide - reduced + Trans-3-cis-5-dodecenoyl-[acyl-carrier protein] -> Cis-dodec-5-enoyl-[acyl-carrier protein] (n-C12:1) + Nicotinamide adenine dinucleotide  (cytosol)
   Genes: WP_092125271.1

54. 3-oxoacyl-[acyl-carrier-protein] synthase (n-C14:1) (3OAS141), EC 2.3.1.41
   Cis-dodec-5-enoyl-[acyl-carrier protein] (n-C12:1) + H+ + Malonyl-[acyl-carrier protein] -> 3-oxo-cis-myristol-7-eoyl-[acyl-carrier protein] + Acyl carrier protein + CO2  (cytosol)
   Genes: WP_092113439.1 or WP_092114720.1 or WP_092116736.1 or WP_092120717.1

55. 3-oxoacyl-[acyl-carrier-protein] reductase (n-C14:1) (3OAR141), EC 1.1.1.100
   3-oxo-cis-myristol-7-eoyl-[acyl-carrier protein] + H+ + Nicotinamide adenine dinucleotide phosphate - reduced -> (R)-3-hydroxy-cis-myristol-7-eoyl-[acyl-carrier protein] + Nicotinamide adenine dinucleotide phosphate  (cytosol)
   Genes: WP_024581467.1 or WP_092115492.1 or WP_092115630.1 or WP_092116804.1 or WP_092122178.1 or WP_092123598.1 or WP_092127274.1

56. 3-hydroxyacyl-[acyl-carrier-protein] dehydratase (n-C14:1) (3HAD141), EC 4.2.1.61
   (R)-3-hydroxy-cis-myristol-7-eoyl-[acyl-carrier protein] -> H2O + Trans-3-cis-7-myristoleoyl-[acyl-carrier protein]  (cytosol)
   Genes: WP_085964822.1 or WP_092112914.1 or WP_092120720.1

57. Enoyl-[acyl-carrier-protein] reductase (NADH) (n-C14:1) (EAR141x), EC 1.3.1.9
   H+ + Nicotinamide adenine dinucleotide - reduced + Trans-3-cis-7-myristoleoyl-[acyl-carrier protein] -> Nicotinamide adenine dinucleotide + Cis-tetradec-7-enoyl-[acyl-carrier protein] (n-C14:1)  (cytosol)
   Genes: WP_092125271.1

58. D-alanine-D-alanine ligase (reversible) (ALAALAr), EC 6.3.2.4
   2 D-Alanine + ATP <-> ADP + D-Alanyl-D-alanine + H+ + Phosphate  (cytosol)
   Genes: WP_092114552.1 or WP_092115919.1

59. UDP-N-acetylmuramoyl-L-alanyl-D-glutamyl-meso-2,6-diaminopimeloyl-D-alanyl-D-alanine synthetase (UGMDDS), EC 6.3.2.10
   D-Alanyl-D-alanine + ATP + UDP-N-acetylmuramoyl-L-alanyl-D-gamma-glutamyl-meso-2,6-diaminopimelate -> ADP + H+ + Phosphate + UDP-N-acetylmuramoyl-L-alanyl-D-glutamyl-meso-2,6-diaminopimeloyl-D-alanyl-D-alanine  (cytosol)
   Genes: WP_092115924.1

60. Phospho-N-acetylmuramoyl-pentapeptide-transferase (meso-2,6-diaminopimelate) (PAPPT3), EC 2.7.8.13
   Undecaprenyl phosphate + UDP-N-acetylmuramoyl-L-alanyl-D-glutamyl-meso-2,6-diaminopimeloyl-D-alanyl-D-alanine -> Undecaprenyl-diphospho-N-acetylmuramoyl-L-alanyl-D-glutamyl-meso-2,6-diaminopimeloyl-D-alanyl-D-alanine + UMP  (cytosol)
   Genes: WP_016846578.1

61. UDP-N-acetylglucosamine-N-acetylmuramyl-(pentapeptide)pyrophosphoryl-undecaprenol N-acetylglucosamine transferase (UAGPT3), EC 2.4.1.227
   UDP-N-acetyl-D-glucosamine + Undecaprenyl-diphospho-N-acetylmuramoyl-L-alanyl-D-glutamyl-meso-2,6-diaminopimeloyl-D-alanyl-D-alanine -> H+ + Undecaprenyl-diphospho-N-acetylmuramoyl-(N-acetylglucosamine)-L-ala-D-glu-meso-2,6-diaminopimeloyl-D-ala-D-ala + UDP  (cytosol)
   Genes: WP_092115921.1

62. Ethanolamine ammonia-lyase (ETHAAL), EC 4.3.1.7
   Ethanolamine -> Acetaldehyde + Ammonium  (cytosol)
   Genes: WP_092125106.1 and WP_092125108.1

63. Fatty-acid-CoA ligase (decanoate transport via vectoral Co-A coupling) (FACOAL100t2pp)
   ATP [cytosol] + Coenzyme A [cytosol] + Decanoate (n-C10:0) [periplasm] + H+ [periplasm] -> AMP [cytosol] + Decanoyl-CoA (n-C10:0CoA) [cytosol] + H+ [cytosol] + Diphosphate [cytosol]
   Genes: WP_092114420.1 or WP_092118773.1 or WP_092120627.1 or WP_092122146.1 or WP_092122713.1 or WP_092125070.1

64. Fatty-acid-CoA thioesterase (decanoate) (FACOAE100), EC 3.1.2.2
   Decanoyl-CoA (n-C10:0CoA) + H2O -> Coenzyme A + Decanoate (n-C10:0) + H+  (cytosol)
   Genes: WP_092121123.1

65. Fatty-acid-CoA ligase (dodecanoate transport via vectoral Co-A coupling) (FACOAL120t2pp)
   ATP [cytosol] + Coenzyme A [cytosol] + Dodecanoate (n-C12:0) [periplasm] + H+ [periplasm] -> AMP [cytosol] + Dodecanoyl-CoA (n-C12:0CoA) [cytosol] + H+ [cytosol] + Diphosphate [cytosol]
   Genes: WP_092114420.1 or WP_092118773.1 or WP_092120627.1 or WP_092122146.1 or WP_092122713.1 or WP_092125070.1

66. Fatty-acid-CoA thioesterase (dodecanoate) (FACOAE120), EC 3.1.2.2
   Dodecanoyl-CoA (n-C12:0CoA) + H2O -> Coenzyme A + Dodecanoate (n-C12:0) + H+  (cytosol)
   Genes: WP_092121123.1

67. Fatty-acid-CoA ligase (tetradecanoate transport via vectoral Co-A coupling) (FACOAL140t2pp)
   ATP [cytosol] + Coenzyme A [cytosol] + H+ [periplasm] + Tetradecanoate (n-C14:0) [periplasm] -> AMP [cytosol] + H+ [cytosol] + Diphosphate [cytosol] + Tetradecanoyl-CoA (n-C14:0CoA) [cytosol]
   Genes: WP_092114420.1 or WP_092118773.1 or WP_092120627.1 or WP_092122146.1 or WP_092122713.1 or WP_092125070.1

68. Fatty-acid-CoA thioesterase (tetradecanoate) (FACOAE140), EC 3.1.2.2
   H2O + Tetradecanoyl-CoA (n-C14:0CoA) -> Coenzyme A + H+ + Tetradecanoate (n-C14:0)  (cytosol)
   Genes: WP_092121123.1 or WP_092126869.1

69. Fatty-acid-CoA ligase (tetradecenoate transport via vectoral Co-A coupling) (FACOAL141t2pp)
   ATP [cytosol] + Coenzyme A [cytosol] + H+ [periplasm] + Tetradecenoate (n-C14:1) [periplasm] -> AMP [cytosol] + H+ [cytosol] + Diphosphate [cytosol] + Tetradecenoyl-CoA (n-C14:1CoA) [cytosol]
   Genes: WP_092114420.1 or WP_092118773.1 or WP_092120627.1 or WP_092122713.1 or WP_092125070.1

70. Fatty-acid-CoA thioesterase (tetradecenoate) (FACOAE141)
   H2O + Tetradecenoyl-CoA (n-C14:1CoA) -> Coenzyme A + H+ + Tetradecenoate (n-C14:1)  (cytosol)
   Genes: WP_092121123.1

71. Fatty-acid-CoA ligase (hexadecanoate transport via vectoral Co-A coupling) (FACOAL160t2pp)
   ATP [cytosol] + Coenzyme A [cytosol] + H+ [periplasm] + Hexadecanoate (n-C16:0) [periplasm] -> AMP [cytosol] + H+ [cytosol] + Palmitoyl-CoA (n-C16:0CoA) [cytosol] + Diphosphate [cytosol]
   Genes: WP_092114420.1 or WP_092118773.1 or WP_092120627.1 or WP_092122146.1 or WP_092122713.1 or WP_092125070.1

72. Fatty-acid-CoA thioesterase (hexadecanoate) (FACOAE160), EC 3.1.2.22
   H2O + Palmitoyl-CoA (n-C16:0CoA) -> Coenzyme A + H+ + Hexadecanoate (n-C16:0)  (cytosol)
   Genes: WP_092121123.1 or WP_092126869.1

73. Fatty-acid-CoA ligase (hexadecenoate transport via vectoral Co-A coupling) (FACOAL161t2pp)
   ATP [cytosol] + Coenzyme A [cytosol] + H+ [periplasm] + Hexadecenoate (n-C16:1) [periplasm] -> AMP [cytosol] + H+ [cytosol] + Hexadecenoyl-CoA (n-C16:1CoA) [cytosol] + Diphosphate [cytosol]
   Genes: WP_092114420.1 or WP_092118773.1 or WP_092120627.1 or WP_092122713.1 or WP_092125070.1

74. Fatty-acid-CoA thioesterase (hexadecenoate) (FACOAE161)
   H2O + Hexadecenoyl-CoA (n-C16:1CoA) -> Coenzyme A + H+ + Hexadecenoate (n-C16:1)  (cytosol)
   Genes: WP_092121123.1 or WP_092126869.1

75. Fatty-acid-CoA ligase (octadecanoate transport via vectoral Co-A coupling) (FACOAL180t2pp)
   ATP [cytosol] + Coenzyme A [cytosol] + H+ [periplasm] + Octadecanoate (n-C18:0) [periplasm] -> AMP [cytosol] + H+ [cytosol] + Diphosphate [cytosol] + Stearoyl-CoA (n-C18:0CoA) [cytosol]
   Genes: WP_092114420.1 or WP_092118773.1 or WP_092120627.1 or WP_092122713.1 or WP_092125070.1

76. Fatty-acid-CoA thioesterase (octadecanoate) (FACOAE180), EC 3.1.2.2
   H2O + Stearoyl-CoA (n-C18:0CoA) -> Coenzyme A + H+ + Octadecanoate (n-C18:0)  (cytosol)
   Genes: WP_092121123.1

77. Fatty-acid-CoA ligase (octadecenoate transport via vectoral Co-A coupling) (FACOAL181t2pp)
   ATP [cytosol] + Coenzyme A [cytosol] + H+ [periplasm] + Octadecenoate (n-C18:1) [periplasm] -> AMP [cytosol] + H+ [cytosol] + Octadecenoyl-CoA (n-C18:1CoA) [cytosol] + Diphosphate [cytosol]
   Genes: WP_092114420.1 or WP_092118773.1 or WP_092120627.1 or WP_092122713.1 or WP_092125070.1

78. Fatty-acid-CoA thioesterase (octadecenoate) (FACOAE181)
   H2O + Octadecenoyl-CoA (n-C18:1CoA) -> Coenzyme A + H+ + Octadecenoate (n-C18:1)  (cytosol)
   Genes: WP_092121123.1

79. Fatty-acid-CoA ligase (hexanoate transport via vectoral Co-A coupling) (FACOAL60t2pp)
   ATP [cytosol] + Coenzyme A [cytosol] + H+ [periplasm] + Hexanoate (n-C6:0) [periplasm] -> AMP [cytosol] + H+ [cytosol] + Hexanoyl-CoA (n-C6:0CoA) [cytosol] + Diphosphate [cytosol]
   Genes: WP_092114420.1 or WP_092118773.1 or WP_092120627.1 or WP_092122146.1 or WP_092122713.1 or WP_092125070.1

80. Fatty-acid-CoA thioesterase (hexanoate) (FACOAE60)
   H2O + Hexanoyl-CoA (n-C6:0CoA) -> Coenzyme A + H+ + Hexanoate (n-C6:0)  (cytosol)
   Genes: WP_092121123.1

81. Fatty-acid-CoA ligase (octanoate transport via vectoral Co-A coupling) (FACOAL80t2pp)
   ATP [cytosol] + Coenzyme A [cytosol] + H+ [periplasm] + Octanoate (n-C8:0) [periplasm] -> AMP [cytosol] + H+ [cytosol] + Octanoyl-CoA (n-C8:0CoA) [cytosol] + Diphosphate [cytosol]
   Genes: WP_092114420.1 or WP_092118773.1 or WP_092120627.1 or WP_092122146.1 or WP_092122713.1 or WP_092125070.1

82. Fatty-acid-CoA thioesterase (octanoate) (FACOAE80)
   H2O + Octanoyl-CoA (n-C8:0CoA) -> Coenzyme A + H+ + Octanoate (n-C8:0)  (cytosol)
   Genes: WP_092121123.1

83. Glucosamine-1-phosphate N-acetyltransferase (G1PACT), EC 2.3.1.157
   Acetyl-CoA + D-Glucosamine 1-phosphate -> N-Acetyl-D-glucosamine 1-phosphate + Coenzyme A + H+  (cytosol)
   Genes: WP_092114404.1 or WP_092125489.1

84. UDP-N-acetylglucosamine diphosphorylase (UAGDP), EC 2.7.7.23
   N-Acetyl-D-glucosamine 1-phosphate + H+ + UTP -> Diphosphate + UDP-N-acetyl-D-glucosamine  (cytosol)
   Genes: WP_092114404.1 or WP_092125489.1

85. UDP-N-acetylglucosamine 1-carboxyvinyltransferase (UAGCVT), EC 2.5.1.7
   Phosphoenolpyruvate + UDP-N-acetyl-D-glucosamine -> Phosphate + UDP-N-acetyl-3-O-(1-carboxyvinyl)-D-glucosamine  (cytosol)
   Genes: WP_092120565.1

86. UDP-N-acetylenolpyruvoylglucosamine reductase (UAPGR), EC 1.3.1.98
   H+ + Nicotinamide adenine dinucleotide phosphate - reduced + UDP-N-acetyl-3-O-(1-carboxyvinyl)-D-glucosamine -> Nicotinamide adenine dinucleotide phosphate + UDP-N-acetylmuramate  (cytosol)
   Genes: WP_092115920.1

87. UDP-N-acetylmuramoyl-L-alanine synthetase (UAMAS), EC 6.3.2.8
   L-Alanine + ATP + UDP-N-acetylmuramate -> ADP + H+ + Phosphate + UDP-N-acetylmuramoyl-L-alanine  (cytosol)
   Genes: WP_092125931.1

88. UDP-N-acetylmuramoyl-L-alanyl-D-glutamate synthetase (UAMAGS), EC 6.3.2.9
   ATP + D-Glutamate + UDP-N-acetylmuramoyl-L-alanine -> ADP + H+ + Phosphate + UDP-N-acetylmuramoyl-L-alanyl-D-glutamate  (cytosol)
   Genes: WP_092115923.1

89. UDP-N-acetylmuramoyl-L-alanyl-D-glutamyl-meso-2,6-diaminopimelate synthetase (UAAGDS), EC 6.3.2.13
   Meso-2,6-Diaminoheptanedioate + ATP + UDP-N-acetylmuramoyl-L-alanyl-D-glutamate -> ADP + H+ + Phosphate + UDP-N-acetylmuramoyl-L-alanyl-D-gamma-glutamyl-meso-2,6-diaminopimelate  (cytosol)
   Genes: WP_092115925.1

90. UTP-glucose-1-phosphate uridylyltransferase (irreversible) (GALUi), EC 2.7.7.9
   D-Glucose 1-phosphate + H+ + UTP -> Diphosphate + UDPglucose  (cytosol)
   Genes: WP_092118845.1

91. UDPglucose 6-dehydrogenase (UDPGD), EC 1.1.1.22
   H2O + 2 Nicotinamide adenine dinucleotide + UDPglucose -> 3 H+ + 2 Nicotinamide adenine dinucleotide - reduced + UDP-D-glucuronate  (cytosol)
   Genes: WP_092115522.1 or WP_092125242.1

92. Glutamine-fructose-6-phosphate transaminase (GF6PTA), EC 2.6.1.16
   D-Fructose 6-phosphate + L-Glutamine -> D-Glucosamine 6-phosphate + L-Glutamate  (cytosol)
   Genes: WP_092114411.1

93. Phosphoglucosamine mutase (PGAMT), EC 5.4.2.10
   D-Glucosamine 1-phosphate <-> D-Glucosamine 6-phosphate  (cytosol)
   Genes: WP_092116559.1 or WP_092117402.1 or WP_092122602.1

94. Glutamate racemase (GLUR), EC 5.1.1.3
   D-Glutamate <-> L-Glutamate  (cytosol)
   Genes: WP_092115291.1

95. Murein D,D-carboxypeptidase (murein5px4p) (periplasm) (MDDCP1ex), EC 3.4.16.4
   H2O + Two disacharide linked murein units, pentapeptide crosslinked tetrapeptide (A2pm->D-ala) (middle of chain) -> D-Alanine + Two disacharide linked murein units, tetrapeptide corsslinked tetrapeptide (A2pm->D-ala) (middle of chain)  (extracellular space)
   Genes: WP_092118770.1

96. Murein D,D-carboxypeptidase (murein5px4px4p) (periplasm) (MDDCP2ex), EC 3.4.16.4
   H2O + Three disacharide linked murein units (pentapeptide crosslinked tetrapeptide (A2pm->D-ala) tetrapeptide corsslinked tetrapeptide (A2pm->D-ala)) (middle of chain) -> D-Alanine + Three disacharide linked murein units (tetrapeptide crosslinked tetrapeptide (A2pm->D-ala) & tetrapeptide corsslinked tetrapeptide (A2pm->D-ala)) (middle of chain)  (extracellular space)
   Genes: WP_092118770.1

97. Murein D,D-carboxypeptidase (murein5p5p) (periplasm) (MDDCP3ex), EC 3.4.16.4
   H2O + Two linked disacharide pentapeptide murein units (uncrosslinked, middle of chain) -> D-Alanine + Two linked disacharide pentapeptide and tetrapeptide murein units (uncrosslinked, middle of chain)  (extracellular space)
   Genes: WP_092118770.1

98. Murein D,D-carboxypeptidase (murein5p4p) (periplasm) (MDDCP4ex), EC 3.4.16.4
   H2O + Two linked disacharide pentapeptide and tetrapeptide murein units (uncrosslinked, middle of chain) -> D-Alanine + Two linked disacharide tetrapeptide murein units (uncrosslinked, middle of chain)  (extracellular space)
   Genes: WP_092118770.1

99. Murein D,D-carboxypeptidase (murein5p3p) (periplasm) (MDDCP5ex), EC 3.4.16.4
   H2O + Two linked disacharide pentapeptide and tripeptide murein units (uncrosslinked, middle of chain) -> D-Alanine + Two linked disacharide tetrapeptide and tripeptide murein units (uncrosslinked, middle of chain)  (extracellular space)
   Genes: WP_092118770.1

100. Myo-inositol 1-phosphatase (MI1PP), EC 3.1.3.25
   H2O + 1D-myo-Inositol 1-phosphate -> Myo-Inositol + Phosphate  (cytosol)
   Genes: WP_092123628.1 or WP_092123793.1 or WP_092124068.1 or WP_092127072.1

101. DTDP-4-dehydrorhamnose reductase (TDPDRR), EC 1.1.1.133
   DTDP-4-dehydro-6-deoxy-L-mannose + H+ + Nicotinamide adenine dinucleotide phosphate - reduced -> DTDP-L-rhamnose + Nicotinamide adenine dinucleotide phosphate  (cytosol)
   Genes: WP_092125241.1

102. Undecaprenyl-diphosphatase (UDCPDP)
   H2O + Undecaprenyl diphosphate -> H+ + Phosphate + Undecaprenyl phosphate  (cytosol)
   Genes: WP_092120867.1

103. Undecaprenyl phosphate 4-amino-4-deoxy L-arabinose synthase (UPLA4NT)
   Undecaprenyl phosphate + Uridine 5''-diphospho-{beta}-4-deoxy-4-amino-L-arabinose -> Undecaprenyl phosphate-4-amino-4-deoxy-L-arabinose + UDP  (cytosol)
   Genes: WP_092119876.1 or WP_092124060.1

104. GDP-mannose mannosyl hydrolase (GDPMNH)
   GDP-D-mannose + H2O -> GDP + H+ + D-Mannose  (cytosol)
   Genes: WP_092125947.1

105. GDP-mannose phyrophosphatase (GDPMNP), EC 3.6.1.21
   GDP-D-mannose + H2O -> GMP + 2 H+ + D-Mannose 1-phosphate  (cytosol)
   Genes: WP_092124606.1

106. Mannose-1-phosphate guanylyltransferase (GDP) (MAN1PT2), EC 2.7.7.22
   GDP + H+ + D-Mannose 1-phosphate -> GDP-D-mannose + Phosphate  (cytosol)
   Genes: WP_092115474.1